Organism: Neoroseomonas alkaliterrae. Proteins placed by automatic annotation (unreviewed entries).

Member: pyruvate, water dikinase (EC 2.7.9.2). Genes: FHS88_003497 (A0A840YBU0)
  pyruvate + ATP + H2O = phosphoenolpyruvate + AMP + phosphate + 2 H(+) [RHEA:11364]
Member: glucose-6-phosphate isomerase (EC 5.3.1.9). Genes: pgi (FHS88_000099, A0A840XMN2)
  alpha-D-glucose 6-phosphate = beta-D-fructose 6-phosphate [RHEA:11816]
Member: triose-phosphate isomerase (EC 5.3.1.1). Genes: tpiA (FHS88_002404, A0A840Y2P6)
  D-glyceraldehyde 3-phosphate = dihydroxyacetone phosphate [RHEA:18585]
Member: phosphoenolpyruvate carboxykinase (ATP) (EC 4.1.1.49). Genes: pckA (FHS88_000298, A0A840XIB4)
  oxaloacetate + ATP = phosphoenolpyruvate + ADP + CO2 [RHEA:18617]

Pathway: gluconeogenesis (carbohydrate biosynthesis) in Neoroseomonas alkaliterrae.
